# RNA processing > pre-mRNA splicing > spliceosome assembly and disassembly > RNA helicase activities > RNA helicase (Prp2)

Organism: Citrus clementina
Source: MapMan bin assignment (PLAZA 5.0)

Genes assigned to this bin (3):
- Ciclev10017732m.g
- Ciclev10023841m.g
- LOC18049561 (pre-mRNA-splicing factor ATP-dependent RNA helicase DEAH1)

Identifier: 16.2.7.1.5
Parent bin: RNA processing > pre-mRNA splicing > spliceosome assembly and disassembly > RNA helicase activities
